A KEGG organism pathway
Organism: Pseudoalteromonas marina (Prokaryotes > Bacteria > other Gammaproteobacteria > Pseudoalteromonas)
Genes are placed on KEGG's reference pathway by orthology. The organism may not use every step.

## Reaction sequence 1
1) L-Leucine <=> 4-Methyl-2-oxopentanoate. L-Leucine + 2-Oxoglutarate <=> 4-Methyl-2-oxopentanoate + L-Glutamate (R01090, EC 2.6.1.42). Catalysed by branched-chain amino acid aminotransferase: CPA52_06855.
2) 4-Methyl-2-oxopentanoate + Enzyme N6-(lipoyl)lysine => [Dihydrolipoyllysine-residue (2-methylpropanoyl)transferase] S-(3-methylbutanoyl)dihydrolipoyllysine. 4-Methyl-2-oxopentanoate + Thiamin diphosphate <=> 3-Methyl-1-hydroxybutyl-ThPP + CO2 (R07601, EC 1.2.4.4). Catalysed by 2-oxoisovalerate dehydrogenase E1 component subunit alpha: CPA52_08630; 2-oxoisovalerate dehydrogenase E1 component subunit beta: CPA52_08625. Then: 3-Methyl-1-hydroxybutyl-ThPP + Enzyme N6-(lipoyl)lysine <=> [Dihydrolipoyllysine-residue (2-methylpropanoyl)transferase] S-(3-methylbutanoyl)dihydrolipoyllysine + Thiamin diphosphate (R07602, EC 1.2.4.4). Catalysed by 2-oxoisovalerate dehydrogenase E1 component subunit alpha: CPA52_08630; 2-oxoisovalerate dehydrogenase E1 component subunit beta: CPA52_08625.
3) [Dihydrolipoyllysine-residue (2-methylpropanoyl)transferase] S-(3-methylbutanoyl)dihydrolipoyllysine => 3-Methylbutanoyl-CoA + Enzyme N6-(dihydrolipoyl)lysine. 3-Methylbutanoyl-CoA + Enzyme N6-(dihydrolipoyl)lysine <=> CoA + [Dihydrolipoyllysine-residue (2-methylpropanoyl)transferase] S-(3-methylbutanoyl)dihydrolipoyllysine (R04097, EC 2.3.1.168). Catalysed by 2-oxoisovalerate dehydrogenase E2 component (dihydrolipoyl transacylase): CPA52_08620.
4) Enzyme N6-(dihydrolipoyl)lysine => Enzyme N6-(lipoyl)lysine. Enzyme N6-(dihydrolipoyl)lysine + NAD+ <=> Enzyme N6-(lipoyl)lysine + NADH + H+ (R07618, EC 1.8.1.4). Catalysed by dihydrolipoyl dehydrogenase: lpdA (CPA52_02090), CPA52_11905.
5) From the product of step 3: 3-Methylbutanoyl-CoA => 3-Methylcrotonyl-CoA. 3-Methylbutanoyl-CoA + FAD <=> 3-Methylcrotonyl-CoA + FADH2 (R04095, EC 1.3.8.4). Catalysed by isovaleryl-CoA dehydrogenase: CPA52_07790.
6) 3-Methylcrotonyl-CoA => 3-Methylglutaconyl-CoA. ATP + 3-Methylcrotonyl-CoA + HCO3- <=> ADP + Orthophosphate + 3-Methylglutaconyl-CoA (R04138, EC 6.4.1.4). Catalysed by 3-methylcrotonyl-CoA carboxylase alpha subunit: CPA52_07775; 3-methylcrotonyl-CoA carboxylase beta subunit: CPA52_07785.
7) 3-Methylglutaconyl-CoA <=> (S)-3-Hydroxy-3-methylglutaryl-CoA. (S)-3-Hydroxy-3-methylglutaryl-CoA <=> 3-Methylglutaconyl-CoA + H2O (R02085, EC 4.2.1.18). Catalysed by methylglutaconyl-CoA hydratase: CPA52_07780.
8) (S)-3-Hydroxy-3-methylglutaryl-CoA => Acetoacetate. (S)-3-Hydroxy-3-methylglutaryl-CoA <=> Acetyl-CoA + Acetoacetate (R01360, EC 4.1.3.4). Catalysed by hydroxymethylglutaryl-CoA lyase: CPA52_07770.

## Further reactions
* L-Leucine <=> 4-Methyl-2-oxopentanoate. L-Leucine + H2O + NAD+ <=> 4-Methyl-2-oxopentanoate + Ammonia + NADH + H+ (R01088, EC 1.4.1.9). Catalysed by leucine dehydrogenase: CPA52_09975.
* 3-Methyl-2-oxobutanoic acid + Thiamin diphosphate => 2-Methyl-1-hydroxypropyl-ThPP. 3-Methyl-2-oxobutanoic acid + Thiamin diphosphate <=> 2-Methyl-1-hydroxypropyl-ThPP + CO2 (R07599, EC 1.2.4.4). Catalysed by 2-oxoisovalerate dehydrogenase E1 component subunit alpha: CPA52_08630; 2-oxoisovalerate dehydrogenase E1 component subunit beta: CPA52_08625.
* 2-Methyl-1-hydroxypropyl-ThPP + Enzyme N6-(lipoyl)lysine <=> [Dihydrolipoyllysine-residue (2-methylpropanoyl)transferase] S-(2-methylpropanoyl)dihydrolipoyllysine + Thiamin diphosphate (R07600, EC 1.2.4.4). Catalysed by 2-oxoisovalerate dehydrogenase E1 component subunit alpha: CPA52_08630; 2-oxoisovalerate dehydrogenase E1 component subunit beta: CPA52_08625.
* (S)-3-Methyl-2-oxopentanoic acid + Thiamin diphosphate => 2-Methyl-1-hydroxybutyl-ThPP. (S)-3-Methyl-2-oxopentanoic acid + Thiamin diphosphate <=> 2-Methyl-1-hydroxybutyl-ThPP + CO2 (R07603, EC 1.2.4.4). Catalysed by 2-oxoisovalerate dehydrogenase E1 component subunit alpha: CPA52_08630; 2-oxoisovalerate dehydrogenase E1 component subunit beta: CPA52_08625.
* Enzyme N6-(lipoyl)lysine + 2-Methyl-1-hydroxybutyl-ThPP => [Dihydrolipoyllysine-residue (2-methylpropanoyl)transferase] S-(2-methylbutanoyl)dihydrolipoyllysine + Thiamin diphosphate. 2-Methyl-1-hydroxybutyl-ThPP + Enzyme N6-(lipoyl)lysine <=> [Dihydrolipoyllysine-residue (2-methylpropanoyl)transferase] S-(2-methylbutanoyl)dihydrolipoyllysine + Thiamin diphosphate (R07604, EC 1.2.4.4). Catalysed by 2-oxoisovalerate dehydrogenase E1 component subunit alpha: CPA52_08630; 2-oxoisovalerate dehydrogenase E1 component subunit beta: CPA52_08625.
* [Dihydrolipoyllysine-residue (2-methylpropanoyl)transferase] S-(2-methylbutanoyl)dihydrolipoyllysine => (S)-2-Methylbutanoyl-CoA + Enzyme N6-(dihydrolipoyl)lysine. (S)-2-Methylbutanoyl-CoA + Enzyme N6-(dihydrolipoyl)lysine <=> CoA + [Dihydrolipoyllysine-residue (2-methylpropanoyl)transferase] S-(2-methylbutanoyl)dihydrolipoyllysine (R03174, EC 2.3.1.168). Catalysed by 2-oxoisovalerate dehydrogenase E2 component (dihydrolipoyl transacylase): CPA52_08620.
* 2-Methylbut-2-enoyl-CoA => (2S,3S)-3-Hydroxy-2-methylbutanoyl-CoA. (2S,3S)-3-Hydroxy-2-methylbutanoyl-CoA <=> 2-Methylbut-2-enoyl-CoA + H2O (R04204, EC 4.2.1.17). Catalysed by 3-hydroxyacyl-CoA dehydrogenase / enoyl-CoA hydratase / 3-hydroxybutyryl-CoA epimerase: CPA52_11195; 3-hydroxyacyl-CoA dehydrogenase / enoyl-CoA hydratase / 3-hydroxybutyryl-CoA epimerase / enoyl-CoA isomerase: CPA52_15970.
* (2S,3S)-3-Hydroxy-2-methylbutanoyl-CoA <=> 2-Methylacetoacetyl-CoA. (2S,3S)-3-Hydroxy-2-methylbutanoyl-CoA + NAD+ <=> 2-Methylacetoacetyl-CoA + NADH + H+ (R04203, EC 1.1.1.35). Catalysed by 3-hydroxyacyl-CoA dehydrogenase / enoyl-CoA hydratase / 3-hydroxybutyryl-CoA epimerase: CPA52_11195; 3-hydroxyacyl-CoA dehydrogenase / enoyl-CoA hydratase / 3-hydroxybutyryl-CoA epimerase / enoyl-CoA isomerase: CPA52_15970.
* 2-Methylacetoacetyl-CoA => Propanoyl-CoA + Acetyl-CoA. Propanoyl-CoA + Acetyl-CoA <=> CoA + 2-Methylacetoacetyl-CoA (R00927, EC 2.3.1.16). Catalysed by acetyl-CoA acyltransferase: fadI (CPA52_11200), CPA52_15975.
* Acetyl-CoA <=> Acetoacetyl-CoA. 2 Acetyl-CoA <=> CoA + Acetoacetyl-CoA (R00238, EC 2.3.1.16, 2.3.1.9). Catalysed by acetyl-CoA C-acetyltransferase: CPA52_07800, CPA52_08425; acetyl-CoA acyltransferase: fadI, CPA52_15975.
* [Dihydrolipoyllysine-residue (2-methylpropanoyl)transferase] S-(2-methylpropanoyl)dihydrolipoyllysine => 2-Methylpropanoyl-CoA + Enzyme N6-(dihydrolipoyl)lysine. 2-Methylpropanoyl-CoA + Enzyme N6-(dihydrolipoyl)lysine <=> CoA + [Dihydrolipoyllysine-residue (2-methylpropanoyl)transferase] S-(2-methylpropanoyl)dihydrolipoyllysine (R02662, EC 2.3.1.168). Catalysed by 2-oxoisovalerate dehydrogenase E2 component (dihydrolipoyl transacylase): CPA52_08620.
* 2-Methylprop-2-enoyl-CoA => (S)-3-Hydroxyisobutyryl-CoA. 2-Methylprop-2-enoyl-CoA + H2O <=> (S)-3-Hydroxyisobutyryl-CoA (R04224, EC 4.2.1.17). Catalysed by 3-hydroxyacyl-CoA dehydrogenase / enoyl-CoA hydratase / 3-hydroxybutyryl-CoA epimerase: CPA52_11195; 3-hydroxyacyl-CoA dehydrogenase / enoyl-CoA hydratase / 3-hydroxybutyryl-CoA epimerase / enoyl-CoA isomerase: CPA52_15970.
* (S)-3-Hydroxyisobutyrate <=> (S)-Methylmalonate semialdehyde. (S)-3-Hydroxyisobutyrate + NAD+ <=> (S)-Methylmalonate semialdehyde + NADH + H+ (R05066, EC 1.1.1.31). Catalysed by 3-hydroxyisobutyrate dehydrogenase: mmsB (CPA52_07825).
* 3-Methylcrotonyl-CoA <=> 3-Hydroxyisovaleryl-CoA. 3-Hydroxyisovaleryl-CoA <=> 3-Methylcrotonyl-CoA + H2O (R04137, EC 4.2.1.17). Catalysed by 3-hydroxyacyl-CoA dehydrogenase / enoyl-CoA hydratase / 3-hydroxybutyryl-CoA epimerase: CPA52_11195; 3-hydroxyacyl-CoA dehydrogenase / enoyl-CoA hydratase / 3-hydroxybutyryl-CoA epimerase / enoyl-CoA isomerase: CPA52_15970.
* Acetoacetate <=> Acetoacetyl-CoA. Succinyl-CoA + Acetoacetate <=> Succinate + Acetoacetyl-CoA (R00410, EC 2.8.3.5). Catalysed by 3-oxoacid CoA-transferase subunit A: CPA52_07765; 3-oxoacid CoA-transferase subunit B: CPA52_07760.
* L-Valine <=> 3-Methyl-2-oxobutanoic acid. L-Valine + 2-Oxoglutarate <=> 3-Methyl-2-oxobutanoic acid + L-Glutamate (R01214, EC 2.6.1.42). Catalysed by branched-chain amino acid aminotransferase: CPA52_06855.
* L-Valine <=> 3-Methyl-2-oxobutanoic acid. L-Valine + H2O + NAD+ <=> 3-Methyl-2-oxobutanoic acid + Ammonia + NADH + H+ (R01434, EC 1.4.1.9). Catalysed by leucine dehydrogenase: CPA52_09975.
* 2-Methyl-3-oxopropanoate => Propanoyl-CoA. 2-Methyl-3-oxopropanoate + CoA + NAD+ <=> Propanoyl-CoA + CO2 + NADH + H+ (R00922, EC 1.2.1.27). Catalysed by malonate-semialdehyde dehydrogenase (acetylating) / methylmalonate-semialdehyde dehydrogenase: mmsA (CPA52_07805).
* L-Isoleucine <=> (S)-3-Methyl-2-oxopentanoic acid. L-Isoleucine + 2-Oxoglutarate <=> (S)-3-Methyl-2-oxopentanoic acid + L-Glutamate (R02199, EC 2.6.1.42). Catalysed by branched-chain amino acid aminotransferase: CPA52_06855.

The pathway described above: Valine, leucine and isoleucine degradation - Pseudoalteromonas marina
KEGG pathway pmaa00280
Class: Metabolism > Amino acid metabolism

## Modules complete in this genome
* Leucine degradation, leucine => acetoacetate + acetyl-CoA (M00036)
